A KEGG organism pathway
Organism: Desulfosporosinus meridiei (Prokaryotes > Bacteria > Clostridia > Desulfosporosinus)
The steps and any description are KEGG's general ones. This genome's genes are matched to them by orthology.

Reaction sequence 1:
Step 1: CO2 => CO. CO + H2O + 2 Oxidized ferredoxin <=> CO2 + 2 Reduced ferredoxin + 2 H+ (R07157, EC 1.2.7.4). Catalysed by anaerobic carbon-monoxide dehydrogenase iron sulfur subunit: Desmer_1791; anaerobic carbon-monoxide dehydrogenase catalytic subunit: Desmer_0456, Desmer_1790, Desmer_2536, Desmer_3209, Desmer_3478.
Step 2: From the substrate of step 1: CO2 => Formate. Formate + NADP+ <=> CO2 + NADPH + H+ (R00134, EC 1.17.1.10). Catalysed by formate dehydrogenase (NADP+) alpha subunit: Desmer_0214, Desmer_0713.
Step 3: Formate + Tetrahydrofolate => 10-Formyltetrahydrofolate. Tetrahydrofolate + Formate + ATP <=> ADP + Orthophosphate + 10-Formyltetrahydrofolate (R00943, EC 6.3.4.3). Catalysed by formate--tetrahydrofolate ligase: Desmer_0073, Desmer_3484.
Step 4: 10-Formyltetrahydrofolate => 5,10-Methenyltetrahydrofolate. 5,10-Methenyltetrahydrofolate + H2O <=> 10-Formyltetrahydrofolate + H+ (R01655, EC 3.5.4.9). Catalysed by methylenetetrahydrofolate dehydrogenase (NADP+) / methenyltetrahydrofolate cyclohydrolase: Desmer_1029; methenyltetrahydrofolate cyclohydrolase: Desmer_1030, Desmer_4008.
Step 5: 5,10-Methenyltetrahydrofolate => 5,10-Methylenetetrahydrofolate. 5,10-Methylenetetrahydrofolate + NADP+ <=> 5,10-Methenyltetrahydrofolate + NADPH (R01220, EC 1.5.1.5). Catalysed by methylenetetrahydrofolate dehydrogenase (NADP+) / methenyltetrahydrofolate cyclohydrolase: Desmer_1029.
Step 6: 5,10-Methylenetetrahydrofolate => 5-Methyltetrahydrofolate. 5-Methyltetrahydrofolate + NAD+ <=> 5,10-Methylenetetrahydrofolate + NADH + H+ (R07168, EC 1.5.1.54). Catalysed by methylenetetrahydrofolate reductase (NADH): Desmer_1623.
Step 7: CO + 5-Methyltetrahydrofolate => Tetrahydrofolate + Acetyl-CoA. 5-Methyltetrahydrofolate + Co(I) corrinoid protein + H+ <=> Methyl-Co(III) corrinoid protein + Tetrahydrofolate (R02289, EC 2.1.1.258, 2.1.1.378, 2.1.1.385). Catalysed by 5-methyltetrahydrofolate corrinoid/iron sulfur protein methyltransferase: Desmer_1620, Desmer_2202, Desmer_2353, Desmer_2530, Desmer_3193, Desmer_3491; [methyl-Co(III) glycine betaine-specific corrinoid protein]---tetrahydrofolate methyltransferase: Desmer_0447; [methyl-Co(III) methoxylated-aromatic-compound-specific corrinoid protein]---tetrahydrofolate methyltransferase: Desmer_3054. Then: Acetyl-CoA + Co(I) corrinoid protein + H+ <=> CO + Methyl-Co(III) corrinoid protein + CoA (R08433, EC 2.3.1.169). Catalysed by acetyl-CoA synthase: Desmer_2535. Alternatively: Tetrahydrofolate + Acetyl-CoA <=> 5-Methyltetrahydrofolate + CoA + CO (R10243, EC 2.1.1.258, 2.3.1.169). Catalysed by acetyl-CoA decarbonylase/synthase, CODH/ACS complex subunit delta: Desmer_2531; acetyl-CoA decarbonylase/synthase, CODH/ACS complex subunit gamma: Desmer_2534; acetyl-CoA synthase: Desmer_2535; 5-methyltetrahydrofolate corrinoid/iron sulfur protein methyltransferase: Desmer_1620, Desmer_2202, Desmer_2353, Desmer_2530, Desmer_3193, Desmer_3491.

Reaction sequence 2:
Step 1: Acetyl-CoA <=> Acetyl phosphate. Acetyl-CoA + Orthophosphate <=> CoA + Acetyl phosphate (R00230, EC 2.3.1.8). Catalysed by phosphate acetyltransferase: Desmer_2970; putative phosphotransacetylase: Desmer_3820.
Step 2: Acetyl phosphate <=> Acetate. ATP + Acetate <=> ADP + Acetyl phosphate (R00315, EC 2.7.2.1). Catalysed by acetate kinase: Desmer_3753.

Reaction sequence 3 (genes listed for only part of it):
Step 1: Acetyl-CoA => Pyruvate. 2 Reduced ferredoxin + Acetyl-CoA + CO2 + 2 H+ <=> 2 Oxidized ferredoxin + Pyruvate + CoA (R01196, EC 1.2.7.1, 1.2.7.11). Catalysed by 2-oxoglutarate/2-oxoacid ferredoxin oxidoreductase subunit alpha: Desmer_3163; 2-oxoglutarate/2-oxoacid ferredoxin oxidoreductase subunit beta: Desmer_3162; pyruvate-ferredoxin/flavodoxin oxidoreductase: Desmer_0023, Desmer_3574. Alternatively: Pyruvate + CoA + Oxidized flavodoxin <=> Acetyl-CoA + CO2 + Reduced flavodoxin (R10866, EC 1.2.8.1). Catalysed by pyruvate-ferredoxin/flavodoxin oxidoreductase: Desmer_0023, Desmer_3574.
Step 2: Pyruvate => Phosphoenolpyruvate. ATP + Pyruvate + Orthophosphate <=> AMP + Phosphoenolpyruvate + Diphosphate (R00206, EC 2.7.9.1). Catalysed by pyruvate, orthophosphate dikinase: Desmer_3978.
Step 3: Phosphoenolpyruvate => Oxaloacetate. Reaction R00345. No gene is listed for this step.
Alternative to steps 2-3: Pyruvate => Oxaloacetate. ATP + Pyruvate + HCO3- <=> ADP + Orthophosphate + Oxaloacetate (R00344, EC 6.4.1.1). Catalysed by pyruvate carboxylase: Desmer_3229.
Step 4: Oxaloacetate => (S)-Malate. Reaction R00342. No gene is listed for this step.
Step 5: (S)-Malate <=> Fumarate. (S)-Malate <=> Fumarate + H2O (R01082, EC 4.2.1.2). Catalysed by fumarate hydratase subunit alpha: Desmer_4247; fumarate hydratase subunit beta: Desmer_4246.
Step 6: Fumarate <=> Succinate. Quinone + Succinate <=> Hydroquinone + Fumarate (R02164, EC 1.3.5.1). Catalysed by succinate dehydrogenase flavoprotein subunit: Desmer_1634; succinate dehydrogenase iron-sulfur subunit: Desmer_1635; succinate dehydrogenase cytochrome b subunit: Desmer_1633.
Step 7: Succinate => Succinyl-CoA. ATP + Succinate + CoA <=> ADP + Orthophosphate + Succinyl-CoA (R00405, EC 6.2.1.5). Catalysed by succinyl-CoA synthetase alpha subunit: Desmer_0196, Desmer_0854; succinyl-CoA synthetase beta subunit: Desmer_0194, Desmer_0853.
Step 8: Succinyl-CoA => 2-Oxoglutarate. 2 Reduced ferredoxin + Succinyl-CoA + CO2 + 2 H+ <=> 2 Oxidized ferredoxin + 2-Oxoglutarate + CoA (R01197, EC 1.2.7.11, 1.2.7.3). Catalysed by 2-oxoglutarate/2-oxoacid ferredoxin oxidoreductase subunit alpha: Desmer_3163; 2-oxoglutarate/2-oxoacid ferredoxin oxidoreductase subunit beta: Desmer_3162; 2-oxoglutarate ferredoxin oxidoreductase subunit delta: Desmer_3164; 2-oxoglutarate ferredoxin oxidoreductase subunit gamma: Desmer_3161.
Step 9: 2-Oxoglutarate => Isocitrate. Isocitrate + NADP+ <=> 2-Oxoglutarate + CO2 + NADPH + H+ (R00267, EC 1.1.1.42). Catalysed by isocitrate dehydrogenase: Desmer_1498.
Step 10: Isocitrate => cis-Aconitate. Reaction R01900. No gene is listed for this step.
Step 11: cis-Aconitate => Citrate. Reaction R01325. No gene is listed for this step.
Step 12: Citrate => (3S)-Citryl-CoA. Reaction R01322. No gene is listed for this step.
Step 13: (3S)-Citryl-CoA => Oxaloacetate + Acetyl-CoA. Reaction R00354. No gene is listed for this step.

Further reactions:
Acetyl-CoA => Malonyl-CoA. ATP + Acetyl-CoA + HCO3- <=> ADP + Orthophosphate + Malonyl-CoA (R00742, EC 6.4.1.2). Catalysed by acetyl-CoA carboxylase, biotin carboxylase subunit: Desmer_1022; acetyl-CoA carboxylase carboxyl transferase subunit alpha: Desmer_2856; acetyl-CoA carboxylase carboxyl transferase subunit beta: Desmer_2857.
(R)-Methylmalonyl-CoA <=> Succinyl-CoA (R00833, EC 5.4.99.2). Catalysed by methylmalonyl-CoA mutase, N-terminal domain: Desmer_1920; methylmalonyl-CoA mutase, C-terminal domain: Desmer_1921.
4-Hydroxybutyryl-CoA => Crotonoyl-CoA. 4-Hydroxybutyryl-CoA <=> Crotonoyl-CoA + H2O (R10782, EC 4.2.1.120). Catalysed by 4-hydroxybutyryl-CoA dehydratase / vinylacetyl-CoA-Delta-isomerase: Desmer_0870, Desmer_3350.
Acetoacetyl-CoA => Acetyl-CoA. 2 Acetyl-CoA <=> CoA + Acetoacetyl-CoA (R00238, EC 2.3.1.9). Catalysed by acetyl-CoA C-acetyltransferase: Desmer_0860, Desmer_3025, Desmer_3226.
Acetate => Acetyl-CoA. ATP + Acetate + CoA <=> AMP + Diphosphate + Acetyl-CoA (R00235, EC 6.2.1.1). Catalysed by acetyl-CoA synthetase: Desmer_1965, Desmer_3158.

The pathway described above: Carbon fixation pathways in prokaryotes - Desulfosporosinus meridiei
KEGG pathway dmi00720
Class: Metabolism > Energy metabolism

Modules complete in this genome:
Reductive acetyl-CoA pathway (Wood-Ljungdahl pathway) (M00377)
Phosphate acetyltransferase-acetate kinase pathway, acetyl-CoA => acetate (M00579)
